EMBL GEMs Bathymodiolus platifrons methanotrophic gill symbiont HPD1508 B01 01: Tyrosine, Tryptophan, and Phenylalanine Metabolism
Organism: Bathymodiolus platifrons methanotrophic gill symbiont HPD1508 B01 01
19 reactions and 20 genes.
The model file names no subsystems; reactions are grouped by the subsystem or pathway that their identifiers have in BiGG, VMH, KEGG or MetaCyc, so a group may be only a fragment of its pathway.

reaction | equation | compartment | EC | gene rule | PMID
DDPA: 3-deoxy-D-arabino-heptulosonate 7-phosphate synthetase | D-Erythrose 4-phosphate + H2O + Phosphoenolpyruvate -> 2-Dehydro-3-deoxy-D-arabino-heptonate 7-phosphate + Phosphate | cytosol | 2.5.1.54 | WP_087868267.1 | -
DHQS: 3-dehydroquinate synthase | 2-Dehydro-3-deoxy-D-arabino-heptonate 7-phosphate -> 3-Dehydroquinate + Phosphate | cytosol | 4.2.3.4 | WP_087869511.1 | -
DHQTi: 3-dehydroquinate dehydratase, irreversible | 3-Dehydroquinate -> 3-Dehydroshikimate + H2O | cytosol | 4.2.1.10 | WP_087868518.1 | -
SHK3Dr: Shikimate dehydrogenase | 3-Dehydroshikimate + H+ + Nicotinamide adenine dinucleotide phosphate - reduced <-> Nicotinamide adenine dinucleotide phosphate + Shikimate | cytosol | 1.1.1.282 | WP_087868481.1 | -
SHKK: Shikimate kinase | ATP + Shikimate -> ADP + H+ + Shikimate 5-phosphate | cytosol | 2.7.1.71 | WP_087869531.1 | -
PSCVT: 3-phosphoshikimate 1-carboxyvinyltransferase | Phosphoenolpyruvate + Shikimate 5-phosphate <-> 5-O-(1-Carboxyvinyl)-3-phosphoshikimate + Phosphate | cytosol | 2.5.1.19 | WP_087868909.1 | -
CHORS: Chorismate synthase | 5-O-(1-Carboxyvinyl)-3-phosphoshikimate -> Chorismate + Phosphate | cytosol | 4.2.3.5 | WP_087868256.1 | -
ANS: Anthranilate synthase | Chorismate + L-Glutamine -> Anthranilate + L-Glutamate + H+ + Pyruvate | cytosol | 4.1.3.27 | WP_087869270.1 or (WP_087869339.1 and WP_087869340.1) | -
ANPRT: Anthranilate phosphoribosyltransferase | Anthranilate + 5-Phospho-alpha-D-ribose 1-diphosphate -> Diphosphate + N-(5-Phospho-D-ribosyl)anthranilate | cytosol | 2.4.2.18 | WP_087869270.1 or WP_087869341.1 | -
PRAIi: Phosphoribosylanthranilate isomerase (irreversible) | N-(5-Phospho-D-ribosyl)anthranilate -> 1-(2-Carboxyphenylamino)-1-deoxy-D-ribulose 5-phosphate | cytosol | 5.3.1.24 | WP_087869241.1 | -
IGPS: Indole-3-glycerol-phosphate synthase | 1-(2-Carboxyphenylamino)-1-deoxy-D-ribulose 5-phosphate + H+ -> C'-(3-Indolyl)-glycerol 3-phosphate + CO2 + H2O | cytosol | 4.1.1.48 | WP_087869357.1 | -
TRPS1: Tryptophan synthase (indoleglycerol phosphate) | C'-(3-Indolyl)-glycerol 3-phosphate + L-Serine -> Glyceraldehyde 3-phosphate + H2O + L-Tryptophan | cytosol | 4.2.1.20 | WP_087869240.1 and WP_087869244.1 | -
TRPS3: Tryptophan synthase (indoleglycerol phosphate) | C'-(3-Indolyl)-glycerol 3-phosphate -> Glyceraldehyde 3-phosphate + Indole | cytosol | 4.2.1.20 | WP_087869240.1 | -
TRPS2: Tryptophan synthase (indole) | Indole + L-Serine -> H2O + L-Tryptophan | cytosol | 4.2.1.20 | WP_087869244.1 | -
PHETA1: Phenylalanine transaminase | 2-Oxoglutarate + L-Phenylalanine <-> L-Glutamate + Phenylpyruvate | cytosol | 2.6.1.9 | WP_087868589.1 or WP_087868896.1 or WP_087868910.1 or WP_087870648.1 | -
TYRTA: Tyrosine transaminase | 2-Oxoglutarate + L-Tyrosine <-> 3-(4-Hydroxyphenyl)pyruvate + L-Glutamate | cytosol | 2.6.1.1, 2.6.1.5, 2.6.1.57 | WP_087868589.1 or WP_087868896.1 or WP_087868910.1 | -
CHORM: Chorismate mutase | Chorismate -> Prephenate | cytosol | 5.4.99.5 | WP_087868915.1 | -
PPND: Prephenate dehydrogenase | Nicotinamide adenine dinucleotide + Prephenate -> 3-(4-Hydroxyphenyl)pyruvate + CO2 + Nicotinamide adenine dinucleotide - reduced | cytosol | 1.3.1.12 | WP_087868909.1 | -
PPNDH: Prephenate dehydratase | H+ + Prephenate -> CO2 + H2O + Phenylpyruvate | cytosol | 4.2.1.91 | WP_087868915.1 | -

Genes: WP_087869270.1, WP_087869341.1, WP_087869339.1, WP_087869340.1, WP_087868915.1, WP_087868256.1, WP_087868267.1, WP_087869511.1, WP_087868518.1, WP_087869357.1, WP_087868589.1, WP_087868896.1, WP_087868910.1, WP_087870648.1, WP_087868909.1, WP_087869241.1, WP_087868481.1, WP_087869531.1, WP_087869240.1, WP_087869244.1